Organism: Kaistia hirudinis. Proteins placed by automatic annotation (unreviewed entries).

Member: dTDP-4-dehydrorhamnose 3,5-epimerase (EC 5.1.3.13). Genes: GGR25_004734 (A0A840AXY6)
  dTDP-4-dehydro-6-deoxy-alpha-D-glucose = dTDP-4-dehydro-beta-L-rhamnose [RHEA:16969]
Member: dTDP-4-dehydrorhamnose reductase (EC 1.1.1.133). Genes: GGR25_004736 (A0A840AWT7)
  dTDP-beta-L-rhamnose + NADP(+) = dTDP-4-dehydro-beta-L-rhamnose + NADPH + H(+) [RHEA:21796]

Pathway: dTDP-L-rhamnose biosynthesis (carbohydrate biosynthesis) in Kaistia hirudinis.
